Cholesterol biosynthesis III (via desmosterol)

Organism: Medicago truncatula
Source: Plant Reactome R-MTR-1119439; GO: obsolete cholesterol biosynthetic process via desmosterol (GO:0033489)

Inferred computationally, by protein orthology, from the curated rice pathway; names of forms and residue numbers follow that pathway's proteins.

Part of: Fatty acid and lipid metabolism

Steps, following the curated links (steps without a link are placed after those that make their inputs):

Step 1: 4,4-dimethyl-5alpha-cholesta-8,24-dien-3-beta-ol+NAD(P)H+O2->4alpha-hydroxymethyl-4beta-methyl-5alpha-cholesta-8,24-dien-3beta-ol+NAD(P)++H2O
Reaction: 4,4-dimethyl-5alpha-cholesta-8,24-dien-3-beta-ol + NAD(P)H + O2 -> 4alpha-hydroxymethyl-4beta-methyl-5alpha-cholesta-8,24-dien-3beta-ol + NAD(P)+ + H2O
Compartment: cytosol
Where:
  NAD(P)H = any of NADH, NADPH
  NAD(P)+ = any of NAD+, NADP+
Next: step 2

Step 2: 4alpha-hydroxymethyl-4beta-methyl-5alpha-cholesta-8,24-dien-3beta-ol+NAD(P)H+O2->4alpha-formyl-4beta-methyl-5alpha-cholesta-8,24-dien-3beta-ol+NAD(P)++H2O
Reaction: 4alpha-hydroxymethyl-4beta-methyl-5alpha-cholesta-8,24-dien-3beta-ol + O2 + NAD(P)H -> 4alpha-formyl-4beta-methyl-5alpha-cholesta-8,24-dien-3beta-ol + NAD(P)+ + 2 H2O
Compartment: cytosol
Next: step 3

Step 3: 4alpha-formyl-4beta-methyl-5alpha-cholesta-8,24-dien-3beta-ol+NAD(P)H+O2->4alpha-carboxy-4beta-methyl-5alpha-cholesta-8,24-dien-3beta-ol+NAD(P)++H2O
Reaction: 4alpha-formyl-4beta-methyl-5alpha-cholesta-8,24-dien-3beta-ol + NAD(P)H + O2 -> 4alpha-carboxy-4beta-methyl-5alpha-cholesta-8,24-dien-3beta-ol + NAD(P)+ + H2O
Compartment: cytosol
Catalysed by: Homologues of fatty acid hydroxylase (LOC_OS11G48020.1), C-4 methylsterol oxidase activity (EC 1.14.18.9)
Where:
  Homologues of fatty acid hydroxylase (LOC_OS11G48020.1) = any of LOC11407532, LOC120575921, LOC11410003, LOC25496266

Step 4: 4-alpha-methyl zymosterol+NAD(P)H+O2->4alpha-hydroxymethyl-5alpha-cholesta-8,24-dien-3beta-ol+NAD(P)++H2O
Reaction: 4-alpha-methyl zymosterol + NAD(P)H + O2 -> 4alpha-hydroxymethyl-5alpha-cholesta-8,24-dien-3beta-ol + NAD(P)+ + H2O
Compartment: cytosol
Next: step 5

Step 5: 4alpha-hydroxymethyl-5alpha-cholesta-8,24-dien-3beta-ol+NAD(P)H+O2->4alpha-formyl-5alpha-cholesta-8,24-dien-3beta-ol+NAD(P)++H2O
Reaction: 4alpha-hydroxymethyl-5alpha-cholesta-8,24-dien-3beta-ol + NAD(P)H + O2 -> 4alpha-formyl-5alpha-cholesta-8,24-dien-3beta-ol + NAD(P)+ + 2 H2O
Compartment: cytosol
Next: step 6

Step 6: 4alpha-formyl-5alpha-cholesta-8,24-dien-3beta-ol+NAD(P)H+O2->4alpha-carboxy-5alpha-cholesta-8,24-dien-3beta-ol+NAD(P)++H2O
Reaction: 4alpha-formyl-5alpha-cholesta-8,24-dien-3beta-ol + NAD(P)H + O2 -> 4alpha-carboxy-5alpha-cholesta-8,24-dien-3beta-ol + NAD(P)+ + H2O
Compartment: cytosol

Step 7: Farnesyl-diphosphate farnesyltransferase
Reaction: FAPP -> PPi + PSQPP
Compartment: cytosol
Catalysed by: LOC11441556, obsolete farnesyl-diphosphate farnesyltransferase activity (EC 2.5.1.21)
Where:
  FAPP = 2-trans,6-trans-farnesyl diphosphate(3-)
  PSQPP = presqualene diphosphate
Next: step 8

Step 8: presqualene diphosphate+NAD(P)H->squalene+NAD(P)++diphosphate
Reaction: PSQPP + NAD(P)H -> SQNE + NAD(P)+ + PPi
Compartment: cytosol
Catalysed by: LOC11441556, obsolete farnesyl-diphosphate farnesyltransferase activity (EC 2.5.1.21)
Where:
  SQNE = squalene

Step 9: zymosterol->5alpha-cholesta-7,24-dien-3beta-ol
Reaction: ZSOL -> 5alpha-cholesta-7,24-dien-3beta-ol
Compartment: cytosol
Catalysed by: LOC25496873, cholestenol delta-isomerase activity (EC 5.3.3.5)
Where:
  ZSOL = zymosterol

Genes (6): LOC11407532, LOC11410003, LOC11441556, LOC120575921, LOC25496266, LOC25496873